Pathway: Butanoate metabolism - Helicobacter cholecystus
KEGG pathway hcl00650
Organism: Helicobacter cholecystus (Prokaryotes > Bacteria > Campylobacterota > Helicobacter)
Derived from the reference map by orthology, which does not show that the pathway is active here.
Class: Metabolism > Carbohydrate metabolism

Reactions
* Succinate <=> Fumarate. Quinone + Succinate <=> Hydroquinone + Fumarate (R02164, EC 1.3.5.1). Catalysed by succinate dehydrogenase flavoprotein subunit: frdA (NCTC13205_00119); succinate dehydrogenase iron-sulfur subunit: frdB (NCTC13205_00120); succinate dehydrogenase subunit C: frdC (NCTC13205_00118).
* Pyruvate => Acetyl-CoA. 2 Reduced ferredoxin + Acetyl-CoA + CO2 + 2 H+ <=> 2 Oxidized ferredoxin + Pyruvate + CoA (R01196, EC 1.2.7.1, 1.2.7.11). Catalysed by pyruvate ferredoxin oxidoreductase alpha subunit: porA (NCTC13205_00227); pyruvate ferredoxin oxidoreductase beta subunit: porB (NCTC13205_00228); pyruvate ferredoxin oxidoreductase delta subunit: porD (NCTC13205_00226); pyruvate ferredoxin oxidoreductase gamma subunit: porC (NCTC13205_00225); 2-oxoglutarate/2-oxoacid ferredoxin oxidoreductase subunit alpha: oorA (NCTC13205_01158); 2-oxoglutarate/2-oxoacid ferredoxin oxidoreductase subunit beta: oorB (NCTC13205_01159).

Compounds on the reference map, across all species
Pyruvate; Acetyl-CoA; L-Glutamate; 2-Oxoglutarate; Succinate; Succinyl-CoA; Fumarate; Methanol; Butanoyl-CoA; Acetoacetate; Acetone; Succinate semialdehyde; Butanoic acid; Acetoacetyl-CoA; 4-Aminobutanoate; (S)-3-Hydroxy-3-methylglutaryl-CoA; (R)-Malate; Diacetyl; (R)-Acetoin; Crotonoyl-CoA; 4-Hydroxybutanoic acid; (R)-3-Hydroxybutanoate; (S)-3-Hydroxybutanoyl-CoA; Maleic acid; Butanal; (S)-Acetoin; Propan-2-ol; Vinylacetyl-CoA; Glutaconyl-1-CoA; Butanoylphosphate; 2-Hydroxyglutarate; (R,R)-Butane-2,3-diol; (S,S)-Butane-2,3-diol; 2-Hydroxyglutaryl-CoA; (R)-3-Hydroxybutanoyl-CoA; (R)-3-((R)-3-Hydroxybutanoyloxy)butanoate; (S)-2-Acetolactate; 1-Butanol; Poly-beta-hydroxybutyrate; 3-Butynoate; 3-Butyn-1-al; 3-Butyn-1-ol; 4-Hydroxybutyryl-CoA; Methyl acetate; meso-2,3-Butanediol; Propane; Butane

Related pathways
* Glycolysis / Gluconeogenesis; Citrate cycle (TCA cycle); Alanine, aspartate and glutamate metabolism; Arginine and proline metabolism; Pyruvate metabolism; Vitamin B6 metabolism
